Protein biosynthesis > organelle machinery > translation elongation > elongation factor (EF-P)
Brassica napus, MapMan bin assignment (PLAZA 5.0)

Identifier: 17.7.4.4
Parent bin: Protein biosynthesis > organelle machinery > translation elongation

Genes assigned to this bin (6):
- A05p40060
- C05p50730
- A10p33800
- C09p74740
- A05p33720
- C05p59120
